EMBL GEMs Kitasatospora aureofaciens DM 1: Histidine metabolism
Organism: Kitasatospora aureofaciens DM 1
16 reactions and 18 genes.
The model file names no subsystems; reactions are grouped by the subsystem or pathway that their identifiers have in BiGG, VMH, KEGG or MetaCyc, so a group may be only a fragment of its pathway.

1. Allantoate amidinohydrolase  reversible, EC 3.5.3.4
   Allantoate + H2O ⇌ (-)-Ureidoglycolate + Urea  (cytosol)
   Genes: IE236_RS32775 [WP_030281058_1] or alc [WP_043388451_1]

2. Phosphoribosylpyrophosphate synthetase, EC 2.7.6.1
   ATP + Alpha-D-Ribose 5-phosphate ⇌ AMP + H+ + 5-Phospho-alpha-D-ribose 1-diphosphate  (cytosol)
   Genes: IE236_RS19745 [WP_030290680_1]

3. ATP phosphoribosyltransferase, EC 2.4.2.17
   ATP + 5-Phospho-alpha-D-ribose 1-diphosphate → Diphosphate + 1-(5-Phosphoribosyl)-ATP  (cytosol)
   Genes: hisG [WP_030279804_1]

4. Phosphoribosyl-ATP pyrophosphatase, EC 3.6.1.31
   H2O + 1-(5-Phosphoribosyl)-ATP → H+ + Diphosphate + 1-(5-Phosphoribosyl)-AMP  (cytosol)
   Genes: IE236_RS01020 [WP_030279806_1]

5. Phosphoribosyl-AMP cyclohydrolase, EC 3.5.4.19
   H2O + 1-(5-Phosphoribosyl)-AMP → 1-(5-Phosphoribosyl)-5-[(5-phosphoribosylamino)methylideneamino]imidazole-4-carboxamide  (cytosol)
   Genes: hisI [WP_030281929_1]

6. 1-(5-phosphoribosyl)-5-[(5-phosphoribosylamino)methylideneamino)imidazole-4-carboxamide isomerase, EC 5.3.1.16
   1-(5-Phosphoribosyl)-5-[(5-phosphoribosylamino)methylideneamino]imidazole-4-carboxamide ⇌ 5-[(5-phospho-1-deoxyribulos-1-ylamino)methylideneamino]-1-(5-phosphoribosyl)imidazole-4-carboxamide  (cytosol)
   Genes: priA [WP_030280439_1]

7. Imidazole-glycerol-3-phosphate synthase, EC 4.1.3.-
   L-Glutamine + 5-[(5-phospho-1-deoxyribulos-1-ylamino)methylideneamino]-1-(5-phosphoribosyl)imidazole-4-carboxamide → 5-Amino-1-(5-Phospho-D-ribosyl)imidazole-4-carboxamide + D-erythro-1-(Imidazol-4-yl)glycerol 3-phosphate + L-Glutamate + H+  (cytosol)
   Genes: hisF [WP_030280443_1]

8. Imidazoleglycerol-phosphate dehydratase, EC 4.2.1.19
   D-erythro-1-(Imidazol-4-yl)glycerol 3-phosphate → H2O + 3-(Imidazol-4-yl)-2-oxopropyl phosphate  (cytosol)
   Genes: hisB [WP_030280433_1]

9. Histidinol-phosphate transaminase, EC 2.6.1.9
   L-Glutamate + 3-(Imidazol-4-yl)-2-oxopropyl phosphate → 2-Oxoglutarate + L-Histidinol phosphate  (cytosol)
   Genes: hisC [WP_030278182_1] or cobC [WP_030285553_1] or IE236_RS05350 [WP_078867136_1]

10. Histidinol-phosphatase, EC 3.1.3.15
   H2O + L-Histidinol phosphate → L-Histidinol + Phosphate  (cytosol)
   Genes: IE236_RS27675 [WP_030285469_1]

11. Histidinol dehydrogenase, EC 1.1.1.23
   H2O + L-Histidinol + 2 Nicotinamide adenine dinucleotide → 3 H+ + L-Histidine + 2 Nicotinamide adenine dinucleotide - reduced  (cytosol)
   Genes: hisD [WP_030280428_1]

12. Histidase r, EC 4.3.1.3
   L-Histidine → Ammonium + Urocanate  (cytosol)
   Genes: hutH [WP_094742942_1]

13. Urocanase, EC 4.2.1.49
   H2O + Urocanate → 4-Imidazolone-5-propanoate  (cytosol)
   Genes: hutU [WP_030281056_1]

14. Imidazolonepropionase, EC 3.5.2.7
   H2O + 4-Imidazolone-5-propanoate → H+ + N-Formimidoyl-L-glutamate  (cytosol)
   Genes: hutI [WP_030553185_1]

15. FORGLUIH, EC 3.5.3.13
   2 H+ + H2O + N-Formimidoyl-L-glutamate → Ammonia + N-Formyl-L-glutamate  (cytosol)
   Genes: WP_030281060.1

16. N-Formyl-L-glutamate amidohydrolase, EC 3.5.1.68
   H2O + N-Formyl-L-glutamate → Formate + L-Glutamate + 2 H+  (cytosol)

Genes: IE236_RS32775, alc, hisG, WP_030281060.1, hutH, hisD, IE236_RS27675, hisC, cobC, IE236_RS05350, hisF, hisB, hutI, hisI, IE236_RS01020, priA, IE236_RS19745, hutU